One subsystem of EMBL GEMs Pandoraea pnomenusa DSM 16536, a genome-scale metabolic model of Pandoraea pnomenusa DSM 16536: 92 reactions and 2 genes.
The model file names no subsystems; reactions are grouped by the subsystem or pathway that their identifiers have in BiGG, VMH, KEGG or MetaCyc, so a group may be only a fragment of its pathway.

1. 3 hydroxyphenylacetic acid transport via diffusion extracellular to periplasm
   3 Hydroxyphenylacetic acid [extracellular space] ⇌ 3 Hydroxyphenylacetic acid [periplasm]

2. LalaDgluMdapDala (pentapeptide) transport via diffusion (extracellular to periplasm)
   L-alanine-D-glutamate-meso-2,6-diaminoheptanedioate-D-alanine [extracellular space] ⇌ L-alanine-D-glutamate-meso-2,6-diaminoheptanedioate-D-alanine [periplasm]

3. Acetoacetate transport via diffusion (extracellular to periplasm)
   Acetoacetate [extracellular space] ⇌ Acetoacetate [periplasm]

4. O-Acetyl-L-serine transport via diffusion (extracellular to periplasm)
   O-Acetyl-L-serine [extracellular space] ⇌ O-Acetyl-L-serine [periplasm]

5. Acetate transport via diffusion (extracellular to periplasm)
   Acetate [extracellular space] ⇌ Acetate [periplasm]
   Genes: WP_025249157.1

6. Adenine transport via diffusion (extracellular to periplasm)
   Adenine [extracellular space] ⇌ Adenine [periplasm]

7. Agmatine transport via diffusion (extracellular to periplasm)
   Agmatine [extracellular space] ⇌ Agmatine [periplasm]

8. L-arabinose transport via diffusion (extracellular to periplasm)
   L-Arabinose [extracellular space] ⇌ L-Arabinose [periplasm]

9. L-asparagine transport via diffusion (extracellular to periplasm)
   L-Asparagine [extracellular space] ⇌ L-Asparagine [periplasm]

10. Arsenite transport via diffusion (extracellular to periplasm)
   Arsenite [extracellular space] ⇌ Arsenite [periplasm]

11. L-aspartate transport via diffusion (extracellular to periplasm)
   L-Aspartate [extracellular space] ⇌ L-Aspartate [periplasm]

12. Butanesulfonate transport via diffusion (extracellular to periplasm)
   Butanesulfonate [extracellular space] ⇌ Butanesulfonate [periplasm]
   Genes: WP_025249157.1

13. Butyrate transport via diffusion (extracellular to periplasm)
   Butyrate (n-C4:0) [extracellular space] ⇌ Butyrate (n-C4:0) [periplasm]
   Genes: WP_025249157.1

14. Calcium (Ca+2) transport via diffusion (extracellular to periplasm), EC 3.6.3.8
   Calcium [extracellular space] ⇌ Calcium [periplasm]
   Genes: WP_025249157.1

15. Choline transport via diffusion (extracellular to periplasm)
   Choline [extracellular space] ⇌ Choline [periplasm]

16. Citrate transport via diffusion (extracellular to periplasm)
   Citrate [extracellular space] ⇌ Citrate [periplasm]

17. Chloride (Cl-1) transport via diffusion (extracellular to periplasm)
   Chloride [extracellular space] ⇌ Chloride [periplasm]
   Genes: WP_025249157.1

18. CO2 transport via diffusion (extracellular to periplasm)
   CO2 [extracellular space] ⇌ CO2 [periplasm]
   Genes: WP_025249157.1

19. Cobalt (Co+2) transport via diffusion (extracellular to periplasm)
   Co2+ [extracellular space] ⇌ Co2+ [periplasm]
   Genes: WP_025249157.1

20. Copper (Cu+2) transport via diffusion (extracellular to periplasm)
   Cu2+ [extracellular space] ⇌ Cu2+ [periplasm]
   Genes: WP_025249157.1

21. Copper (Cu+1) transport via diffusion (extracellular to periplasm)
   Cu+ [extracellular space] ⇌ Cu+ [periplasm]
   Genes: WP_025249157.1

22. D-Alanine transport via diffusion (extracellular to periplasm)
   D-Alanine [extracellular space] ⇌ D-Alanine [periplasm]

23. Decanoate transport via diffusion (extracellular to periplasm)
   Decanoate (n-C10:0) [extracellular space] ⇌ Decanoate (n-C10:0) [periplasm]

24. 2-dehydro-3-deoxy-D-gluconate transport via diffusion (extracellular to periplasm)
   2-Dehydro-3-deoxy-D-gluconate [extracellular space] ⇌ 2-Dehydro-3-deoxy-D-gluconate [periplasm]

25. D-lactate transport via diffusion (extracellular to periplasm)
   D-Lactate [extracellular space] ⇌ D-Lactate [periplasm]

26. Ethanesulfonate transport via diffusion (extracellular to periplasm)
   Ethanesulfonate [extracellular space] ⇌ Ethanesulfonate [periplasm]
   Genes: WP_025249157.1

27. Ethanol transport via diffusion (extracellular to periplasm)
   Ethanol [extracellular space] ⇌ Ethanol [periplasm]
   Genes: WP_025249157.1

28. Iron (II) transport via diffusion (extracellular to periplasm)
   Fe2+ [extracellular space] ⇌ Fe2+ [periplasm]
   Genes: WP_025249157.1

29. Iron (III) transport via diffusion (extracellular to periplasm)
   Fe3+ [extracellular space] ⇌ Fe3+ [periplasm]
   Genes: WP_025249157.1

30. Formate transport via diffusion (extracellular to periplasm)
   Formate [extracellular space] ⇌ Formate [periplasm]
   Genes: WP_025249157.1

31. Fumarate transport via diffusion (extracellular to periplasm)
   Fumarate [extracellular space] ⇌ Fumarate [periplasm]

32. Glycero-3-phosphocholine transport via diffusion (extracellular to periplasm)
   Sn-Glycero-3-phosphocholine [extracellular space] ⇌ Sn-Glycero-3-phosphocholine [periplasm]

33. Glycero-3-phospho-1-inositol transport via diffusion (extracellular to periplasm)
   Sn-Glycero-3-phospho-1-inositol [extracellular space] ⇌ Sn-Glycero-3-phospho-1-inositol [periplasm]

34. Glycerophosphserine transport via diffusion (extracellular to periplasm)
   Glycerophosphoserine [extracellular space] ⇌ Glycerophosphoserine [periplasm]

35. D-galactonate transport via diffusion (extracellular to periplasm)
   D-Galactonate [extracellular space] ⇌ D-Galactonate [periplasm]

36. D-galactarte transport via diffusion (extracellular to periplasm)
   D-Galactarate [extracellular space] ⇌ D-Galactarate [periplasm]

37. D-galactose transport via diffusion (extracellular to periplasm)
   D-Galactose [extracellular space] ⇌ D-Galactose [periplasm]

38. D-galacturonate transport via diffusion (extracellular to periplasm)
   D-Galacturonate [extracellular space] ⇌ D-Galacturonate [periplasm]
   Genes: WP_025249157.1

39. D-glucarate transport via diffusion (extracellular to periplasm)
   D-Glucarate [extracellular space] ⇌ D-Glucarate [periplasm]

40. D-glucuronat transport via diffusion (extracellular to periplasm)
   D-Glucuronate [extracellular space] ⇌ D-Glucuronate [periplasm]
   Genes: WP_025249157.1

41. L-glutamine transport via diffusion (extracellular to periplasm)
   L-Glutamine [extracellular space] ⇌ L-Glutamine [periplasm]

42. Glycine betaine transport via diffusion (extracellular to periplasm)
   Glycine betaine [extracellular space] ⇌ Glycine betaine [periplasm]

43. Glycerol-2-phosphate transport via diffusion (extracellular to periplasm)
   Glycerol 2-phosphate [extracellular space] ⇌ Glycerol 2-phosphate [periplasm]

44. D-glycerate transport via diffusion (extracellular to periplasm)
   (R)-Glycerate [extracellular space] ⇌ (R)-Glycerate [periplasm]

45. Glycerol transport via diffusion (extracellular to periplasm)
   Glycerol [extracellular space] ⇌ Glycerol [periplasm]
   Genes: WP_025249157.1

46. Glutathione transport via diffusion (extracellular to periplasm)
   Reduced glutathione [extracellular space] ⇌ Reduced glutathione [periplasm]

47. H2O transport via diffusion (extracellular to periplasm)
   H2O [extracellular space] ⇌ H2O [periplasm]
   Genes: ompA or WP_025249157.1 (can also be spontaneous)

48. Hydrogen transport via diffusion (extracellular to periplasm)
   H2 [extracellular space] ⇌ H2 [periplasm]
   Genes: WP_025249157.1

49. 3-hydroxycinnamic acid transport via diffusion (extracellular to periplasm)
   3-hydroxycinnamic acid [extracellular space] ⇌ 3-hydroxycinnamic acid [periplasm]

50. 3-(3-hydroxyphenyl)propionate transport via diffusion (extracellular to periplasm)
   3-(3-hydroxy-phenyl)propionate [extracellular space] ⇌ 3-(3-hydroxy-phenyl)propionate [periplasm]

51. Proton transport via diffusion (extracellular to periplasm)
   H+ [extracellular space] ⇌ H+ [periplasm]
   Genes: WP_025249157.1

52. Hexanoate transport via diffusion (extracellular to periplasm)
   Hexanoate (n-C6:0) [extracellular space] ⇌ Hexanoate (n-C6:0) [periplasm]

53. Hypoxanthine transport via diffusion (extracellular to periplasm)
   Hypoxanthine [extracellular space] ⇌ Hypoxanthine [periplasm]
   Genes: WP_025249157.1

54. Citrate transport via diffusion extracellular to periplasm
   Isocitrate [extracellular space] ⇌ Isocitrate [periplasm]

55. L-isoleucine transport via diffusion (extracellular to periplasm)
   L-Isoleucine [extracellular space] ⇌ L-Isoleucine [periplasm]
   Genes: WP_025249157.1

56. Inositol transport via diffusion (extracellular to periplasm)
   Myo-Inositol [extracellular space] ⇌ Myo-Inositol [periplasm]

57. Isethionate transport via diffusion (extracellular to periplasm)
   Isethionic acid [extracellular space] ⇌ Isethionic acid [periplasm]
   Genes: WP_025249157.1

58. Potassium transport via diffusion (extracellular to periplasm)
   Potassium [extracellular space] ⇌ Potassium [periplasm]
   Genes: WP_025249157.1

59. L-leucine transport via diffusion (extracellular to periplasm)
   L-Leucine [extracellular space] ⇌ L-Leucine [periplasm]
   Genes: WP_025249157.1

60. L-lactate transport via diffusion (extracellular to periplasm)
   L-Lactate [extracellular space] ⇌ L-Lactate [periplasm]

61. L-lysine transport via diffusion (extracellular to periplasm)
   L-Lysine [extracellular space] ⇌ L-Lysine [periplasm]
   Genes: WP_025249157.1

62. D-Malate transport via diffusion (extracellular to periplasm)
   D-Malate [extracellular space] ⇌ D-Malate [periplasm]

63. Malate transport via diffusion (extracellular to periplasm)
   L-Malate [extracellular space] ⇌ L-Malate [periplasm]

64. Methanol transport via diffusion (extracellular to periplasm)
   Methanol [extracellular space] ⇌ Methanol [periplasm]
   Genes: WP_025249157.1

65. Magnesium (Mg+2) transport via diffusion (extracellular to periplasm)
   Magnesium [extracellular space] ⇌ Magnesium [periplasm]
   Genes: WP_025249157.1

66. Molybdate transport via diffusion (extracellular to periplasm)
   Molybdate [extracellular space] ⇌ Molybdate [periplasm]
   Genes: WP_025249157.1

67. Methanesulfonate transport via diffusion (extracellular to periplasm)
   Methanesulfonate [extracellular space] ⇌ Methanesulfonate [periplasm]
   Genes: WP_025249157.1

68. Sodium transport via diffusion (extracellular to periplasm)
   Sodium [extracellular space] ⇌ Sodium [periplasm]
   Genes: WP_025249157.1

69. Ammonia transport via diffusion (extracellular to periplasm)
   Ammonium [extracellular space] ⇌ Ammonium [periplasm]
   Genes: WP_025249157.1 (can also be spontaneous)

70. Nickel transport via diffusion (extracellular to periplasm)
   Nickel [extracellular space] ⇌ Nickel [periplasm]
   Genes: WP_025249157.1

71. Nitrite transport via diffusion (extracellular to periplasm)
   Nitrite [extracellular space] ⇌ Nitrite [periplasm]
   Genes: WP_025249157.1

72. Nitrate transport via diffusion (extracellular to periplasm)
   Nitrate [extracellular space] ⇌ Nitrate [periplasm]
   Genes: WP_025249157.1

73. Oxaloacetate transport via diffusion extracellular to periplasm, EC 5.3.2.2
   Oxaloacetate [extracellular space] ⇌ Oxaloacetate [periplasm]

74. Octanoate transport via diffusion (extracellular to periplasm)
   Octanoate (n-C8:0) [extracellular space] ⇌ Octanoate (n-C8:0) [periplasm]

75. Orotate transport via diffusion (extracellular to periplasm)
   Orotate [extracellular space] ⇌ Orotate [periplasm]

76. L-phenylalanine transport via diffusion (extracellular to periplasm)
   L-Phenylalanine [extracellular space] ⇌ L-Phenylalanine [periplasm]

77. Phosphate transport via diffusion (extracellular to periplasm)
   Phosphate [extracellular space] ⇌ Phosphate [periplasm]
   Genes: WP_025249157.1

78. Propionate transport via diffusion
   Propionate (n-C3:0) [extracellular space] ⇌ Propionate (n-C3:0) [periplasm]
   Genes: WP_025249157.1

79. L-Prolinylglycine transport via diffusion (extracellular to periplasm)
   L-Prolinylglycine [extracellular space] ⇌ L-Prolinylglycine [periplasm]

80. Pyruvate transport via diffusion (extracellular to periplasm)
   Pyruvate [extracellular space] ⇌ Pyruvate [periplasm]
   Genes: WP_025249157.1

81. Shikimate transport via diffusion (extracellular to periplasm)
   Shikimate [extracellular space] ⇌ Shikimate [periplasm]

82. Sulfite transport via diffusion (extracellular to periplasm)
   Sulfite [extracellular space] ⇌ Sulfite [periplasm]
   Genes: WP_025249157.1

83. Sulfate transport via diffusion (extracellular to periplasm)
   Sulfate [extracellular space] ⇌ Sulfate [periplasm]
   Genes: WP_025249157.1

84. Spermidine transport via diffusion (extracellular to periplasm)
   Spermidine [extracellular space] ⇌ Spermidine [periplasm]

85. Tartrate transport via diffusion (extracellular to periplasm)
   L-tartrate [extracellular space] ⇌ L-tartrate [periplasm]

86. Taurine transport via diffusion (extracellular to periplasm)
   Taurine [extracellular space] ⇌ Taurine [periplasm]
   Genes: WP_025249157.1

87. L-tryptophan transport via diffusion (extracellular to periplasm)
   L-Tryptophan [extracellular space] ⇌ L-Tryptophan [periplasm]

88. Thiosulfate transport via diffusion (extracellular to periplasm)
   Thiosulfate [extracellular space] ⇌ Thiosulfate [periplasm]
   Genes: WP_025249157.1

89. Uracil transport via diffusion (extracellular to periplasm)
   Uracil [extracellular space] ⇌ Uracil [periplasm]

90. Urea transport via diffusion (extracellular to periplasm)
   Urea [extracellular space] ⇌ Urea [periplasm]

91. L-valine transport via diffusion (extracellular to periplasm)
   L-Valine [extracellular space] ⇌ L-Valine [periplasm]
   Genes: WP_025249157.1

92. Zinc (Zn+2) transport via diffusion (extracellular to periplasm)
   Zinc [extracellular space] ⇌ Zinc [periplasm]
   Genes: WP_025249157.1

Genes: WP_025249157.1, ompA

Subsystem: Transport, Outer Membrane Porin